ubiquinol-10 biosynthesis (prokaryotic) in Chlorella ohadii
Subsystem of Chlorella Ohadii GEM (fayazsoleymani/c_ohadii_GEM), a genome-scale metabolic model of Chlorella ohadii. It holds 3 reactions and 2 genes.

1. 2-decaprenyl-6-hydroxyphenol methylase (RXN-9233), EC 2.1.1.222
   3-(all-trans-decaprenyl)benzene-1,2-diol + S-adenosyl-L-methionine => 6-(all-trans-decaprenyl)-2-methoxy-phenol + H+ + S-adenosyl-L-homocysteine  (mitochondrion)
   Genes: KAI7840350.1

2. 6-decaprenyl-2-methoxy-1,4-benzoquinol methylase;ubiquinone biosynthesis methyltransferase (RXN-9235), EC 2.1.1.201
   all trans-decaprenyl-2-methoxy-6-1,4-benzoquinol + S-adenosyl-L-methionine => S-adenosyl-L-homocysteine + 6-methoxy-3-methyl-2-all-trans-decaprenyl-1,4-benzoquinol + H+  (cytoplasm)
   Genes: KAI7841685.1

3. 3-demethylubiquinone-10 3-O-methyltransferase;3-demethylubiquinol-10 3-O-methyltransferase (RXN-9237), EC 2.1.1.64
   3-demethylubiquinol-10 + S-adenosyl-L-methionine => ubiquinol-10 + H+ + S-adenosyl-L-homocysteine  (mitochondrion)
   Genes: KAI7840350.1

Genes: KAI7840350.1, KAI7841685.1